Organism: Streptococcus uberis 0140J. Proteins placed by automatic annotation (unreviewed entries).

Sub-pathway: L-threonine from L-aspartate
Step 1 of 5: aspartate kinase (EC 2.7.2.4). Genes: SUB0316 (B9DTI9)
  L-aspartate + ATP = 4-phospho-L-aspartate + ADP [RHEA:23776]
Step 2 of 5: aspartate-semialdehyde dehydrogenase (EC 1.2.1.11). Genes: asd (SUB0939, B9DS80)
  L-aspartate 4-semialdehyde + phosphate + NADP(+) = 4-phospho-L-aspartate + NADPH + H(+) [RHEA:24284]
Step 3 of 5: homoserine dehydrogenase (EC 1.1.1.3). Genes: hom (SUB0810, B9DRY9)
  L-homoserine + NADP(+) = L-aspartate 4-semialdehyde + NADPH + H(+) [RHEA:15761]

Pathway: L-threonine biosynthesis (amino-acid biosynthesis) in Streptococcus uberis 0140J.
